# RNA processing > organelle machinery > post-transcriptional gene expression regulation > plastidial transcript stability factor (HCF152)

Organism: Zea mays
Source: MapMan bin assignment (PLAZA 5.0)

Genes assigned to this bin (1):
- LOC103651307 (pentatricopeptide repeat-containing protein At3g09650, chloroplastic)

Identifier: 16.11.5.4
Parent bin: RNA processing > organelle machinery > post-transcriptional gene expression regulation
